RNA biosynthesis > organelle machinery > RNA polymerase activities > plastid-encoded RNA polymerase (PEP) complex > regulatory co-factor components
Carica papaya, MapMan bin assignment (PLAZA 5.0)

Identifier: 15.6.1.2.3
Parent bin: RNA biosynthesis > organelle machinery > RNA polymerase activities > plastid-encoded RNA polymerase (PEP) complex
Child terms with annotated genes: RNA biosynthesis > organelle machinery > RNA polymerase activities > plastid-encoded RNA polymerase (PEP) complex > regulatory co-factor components > component TAC5 (1); RNA biosynthesis > organelle machinery > RNA polymerase activities > plastid-encoded RNA polymerase (PEP) complex > regulatory co-factor components > FSD2-interacting component PRDA1 (1); RNA biosynthesis > organelle machinery > RNA polymerase activities > plastid-encoded RNA polymerase (PEP) complex > regulatory co-factor components > component TAC7 (1); RNA biosynthesis > organelle machinery > RNA polymerase activities > plastid-encoded RNA polymerase (PEP) complex > regulatory co-factor components > component TAC9 (1); RNA biosynthesis > organelle machinery > RNA polymerase activities > plastid-encoded RNA polymerase (PEP) complex > regulatory co-factor components > component TAC13 (1); RNA biosynthesis > organelle machinery > RNA polymerase activities > plastid-encoded RNA polymerase (PEP) complex > regulatory co-factor components > component TAC15 (1); RNA biosynthesis > organelle machinery > RNA polymerase activities > plastid-encoded RNA polymerase (PEP) complex > regulatory co-factor components > component TAC16 (1); RNA biosynthesis > organelle machinery > RNA polymerase activities > plastid-encoded RNA polymerase (PEP) complex > regulatory co-factor components > component TAC17 (1); RNA biosynthesis > organelle machinery > RNA polymerase activities > plastid-encoded RNA polymerase (PEP) complex > regulatory co-factor components > component TAC18 (1); RNA biosynthesis > organelle machinery > RNA polymerase activities > plastid-encoded RNA polymerase (PEP) complex > regulatory co-factor components > component PRIN2 (2)

RNA biosynthesis > organelle machinery > RNA polymerase activities > plastid-encoded RNA polymerase (PEP) complex > regulatory co-factor components > component TAC5 (1):
Cpa.g.sc59.123

RNA biosynthesis > organelle machinery > RNA polymerase activities > plastid-encoded RNA polymerase (PEP) complex > regulatory co-factor components > FSD2-interacting component PRDA1 (1):
Cpa.g.sc8.72

RNA biosynthesis > organelle machinery > RNA polymerase activities > plastid-encoded RNA polymerase (PEP) complex > regulatory co-factor components > component TAC7 (1):
Cpa.g.sc3.102

RNA biosynthesis > organelle machinery > RNA polymerase activities > plastid-encoded RNA polymerase (PEP) complex > regulatory co-factor components > component TAC9 (1):
- Cpa.g.sc30.130

RNA biosynthesis > organelle machinery > RNA polymerase activities > plastid-encoded RNA polymerase (PEP) complex > regulatory co-factor components > component TAC13 (1):
- Cpa.g.sc56.88

RNA biosynthesis > organelle machinery > RNA polymerase activities > plastid-encoded RNA polymerase (PEP) complex > regulatory co-factor components > component TAC15 (1):
- Cpa.g.sc3.154

RNA biosynthesis > organelle machinery > RNA polymerase activities > plastid-encoded RNA polymerase (PEP) complex > regulatory co-factor components > component TAC16 (1):
Cpa.g.sc81.95

RNA biosynthesis > organelle machinery > RNA polymerase activities > plastid-encoded RNA polymerase (PEP) complex > regulatory co-factor components > component TAC17 (1):
Cpa.g.sc10.141

RNA biosynthesis > organelle machinery > RNA polymerase activities > plastid-encoded RNA polymerase (PEP) complex > regulatory co-factor components > component TAC18 (1):
- Cpa.g.sc132.6

RNA biosynthesis > organelle machinery > RNA polymerase activities > plastid-encoded RNA polymerase (PEP) complex > regulatory co-factor components > component PRIN2 (2):
- Cpa.g.sc5.349
- Cpa.g.sc5.356
